A KEGG organism pathway
Organism: Acetobacterium woodii (Prokaryotes > Bacteria > Clostridia > Acetobacterium)
The steps and any description are KEGG's general ones. This genome's genes are matched to them by orthology.

[Genes]
Awo_c29770: 5-formyltetrahydrofolate cyclo-ligase-like protein [K01934; EC 6.3.3.2]
glyA (Awo_c14260): serine hydroxymethyltransferase GlyA [K00600; EC 2.1.2.1]
thyA (Awo_c15950): thymidylate synthase ThyA [K00560; EC 2.1.1.45]
metH (Awo_c28010): methionine synthase MetH [K00548; EC 2.1.1.13]

The pathway described above: Folate transport and metabolism - Acetobacterium woodii
KEGG pathway awo04981
Class: Organismal Systems > Digestive system
